Pathway: Ribosome - Entamoeba invadens
KEGG pathway eiv03010
Organism: Entamoeba invadens (Eukaryotes > Protists > Amoebozoa > Entamoeba)
Projected from a reference pathway through KEGG orthologs, so not all of it need apply to this organism.
Class: Genetic Information Processing > Translation

[Genes]
- EIN_498400: 40S ribosomal protein S2-4, putative [K02981]
- EIN_184970: 40S ribosomal protein S3-1, putative [K02985]
- EIN_281620: 40S ribosomal protein S3A, putative [K02984]
- EIN_416990: 40S ribosomal protein S3A, putative [K02984]
- EIN_430500: 40S ribosomal protein S3A, putative [K02984]
- EIN_092130: 40S ribosomal protein S4, putative [K02987]
- EIN_128700: 40S ribosomal protein S4, putative [K02987]
- EIN_064640: 40S ribosomal protein S5, putative [K02989]
- EIN_154420: 40S ribosomal protein S5, putative [K02989]
- EIN_230170: 40S ribosomal protein S5, putative [K02989]
- EIN_096460: 40S ribosomal protein S6, putative [K02991]
- EIN_187100: 40S ribosomal protein S6, putative [K02991]
- EIN_374450: 40S ribosomal protein S6, putative [K02991]
- EIN_096230: 40S ribosomal protein S7, putative [K02993]
- EIN_096550: 40S ribosomal protein S7, putative [K02993]
- EIN_054570: 40S ribosomal protein S8, putative [K02995]
- EIN_170540: 40S ribosomal protein S8, putative [K02995]
- EIN_059680: 40S ribosomal protein S9, putative [K02997]
- EIN_065950: 40S ribosomal protein S9, putative [K02997]
- EIN_186600: 40S ribosomal protein S9, putative [K02997]
- EIN_083480: 40S ribosomal protein S10, putative [K02947]
- EIN_174030: 40S ribosomal protein S11, putative [K02949]
- EIN_425340: 40S ribosomal protein S11, putative [K02949]
- EIN_074340: 40S ribosomal protein S12, putative [K02951]
- EIN_173740: hypothetical protein [K02951]
- EIN_398770: 40S ribosomal protein S12, putative [K02951]
- EIN_097190: 40S ribosomal protein S13-2, putative [K02953]
- EIN_186830: 40S ribosomal protein S13-2, putative [K02953]
- EIN_026890: 40S ribosomal protein S14-1, putative [K02955]
- EIN_425430: 40S ribosomal protein S14, putative [K02955]
- EIN_155140: 40S ribosomal protein S15-4, putative [K02958]
- EIN_253600: 40S ribosomal protein S15-4, putative [K02958]
- EIN_058580: 40S ribosomal protein S15A, putative [K02957]
- EIN_318780: 40S ribosomal protein S15A, putative [K02957]
- EIN_094780: 40S ribosomal protein S16, putative [K02960]
- EIN_185790: 40S ribosomal protein S16, putative [K02960]
- EIN_134950: 40S ribosomal protein S17-B, putative [K02962]
- EIN_468300: 40S ribosomal protein S17-B, putative [K02962]
- EIN_174070: 40S ribosomal protein S18, putative [K02964]
- EIN_308140: ribosomal protein S13p/S18e protein [K02964]
- EIN_498430: 40S ribosomal protein S18, putative [K02964]
- EIN_053190: 40S ribosomal protein S19, putative [K02966]
- EIN_056880: 40S ribosomal protein S19, putative [K02966]
- EIN_372100: 40S ribosomal protein S20, putative [K02969]
- EIN_224680: 40S ribosomal protein S21, putative [K02971]
- EIN_269080: 40S ribosomal protein S23, putative [K02973]
- EIN_359790: 40S ribosomal protein S23, putative [K02973]
- EIN_053200: 40S ribosomal protein S24-1, putative [K02974]
- EIN_056890: 40S ribosomal protein S24-1, putative [K02974]
- EIN_403560: 40S ribosomal protein S25, putative [K02975]
- EIN_186540: 40S ribosomal protein S26E, putative [K02976]
- EIN_250200: 40S ribosomal protein S26E, putative [K02976]
- EIN_405190: 40S ribosomal protein S26E, putative [K02976]
- EIN_113580: 40S ribosomal protein S31, putative [K02977]
- EIN_282030: 40S ribosomal protein S31, putative [K02977]
- EIN_230790: hypothetical protein [K02980]
- EIN_167100: hypothetical protein [K02983]
- EIN_403090: receptor for activated protein kinase C, putative [K14753]
- EIN_409720: receptor for activated protein kinase C, putative [K14753]
- EIN_133860: 60S ribosomal protein L3, putative [K02925]
- EIN_051650: 60S ribosomal protein L4, putative [K02930]
- EIN_409300: 60S ribosomal protein L4, putative [K02930]
- EIN_468220: 60S ribosomal protein L5, putative [K02932]
- EIN_096660: 60S ribosomal protein L6-B, putative [K02934]
- EIN_173710: 60S ribosomal protein L6-B, putative [K02934]
- EIN_485620: 60S ribosomal protein L6-B, putative [K02934]
- EIN_053210: 60S ribosomal protein L7, putative [K02937]
- EIN_094940: 60S ribosomal protein L7, putative [K02937]
- EIN_409080: hypothetical protein [K02937]
- EIN_380970: 60S ribosomal protein L7A-1, putative [K02936]
- EIN_430460: 60S ribosomal protein L7A-1, putative [K02936]
- EIN_083090: 60S ribosomal protein L8, putative [K02938]
- EIN_097670: 60S ribosomal protein L8, putative [K02938]
- EIN_222960: 60S ribosomal protein L8, putative [K02938]
- EIN_154450: 60S ribosomal protein L9, putative [K02940]
- EIN_230180: 60S ribosomal protein L9, putative [K02940]
- EIN_080640: 60S ribosomal protein L10-1, putative [K02866]
- EIN_092160: 60S ribosomal protein L10-1, putative [K02866]
- EIN_268590: 60S ribosomal protein L10A, putative [K02865]
- EIN_187110: 60S ribosomal protein L11-2, putative [K02868]
- EIN_359300: 60S ribosomal protein L11-2, putative [K02868]
- EIN_173560: 60S ribosomal protein L12, putative [K02870]
- EIN_053540: 60S ribosomal protein L13-1, putative [K02873]
- EIN_221880: 60S ribosomal protein L13-1, putative [K02873]
- EIN_475860: 60S ribosomal protein L13-1, putative [K02873]
- EIN_059700: 60S ribosomal protein L16, putative [K02872]
- EIN_162220: 60S ribosomal protein L16, putative [K02872]
- EIN_065650: 60S ribosomal protein L14, putative [K02875]
- EIN_378500: 60S ribosomal protein L14, putative [K02875]
- EIN_312890: 60S ribosomal protein L15-2, putative [K02877]
- EIN_026410: 60S ribosomal protein L17, putative [K02880]
- EIN_251960: 60S ribosomal protein L17, putative [K02880]
- EIN_381270: 60S ribosomal protein L18-B, putative [K02883]
- EIN_429390: 60S ribosomal protein L18-B, putative [K02883]
- EIN_026810: 60S ribosomal protein L18A, putative [K02882]
- EIN_054630: 60S ribosomal protein L18A, putative [K02882]
- EIN_060160: 60S ribosomal protein L19-2, putative [K02885]
- EIN_481800: 60S ribosomal protein L19-2, putative [K02885]
- EIN_054850: 60S ribosomal protein L21, putative [K02889]
- EIN_129500: 60S ribosomal protein L21, putative [K02889]
- EIN_086780: 60S ribosomal protein L22, putative [K02891]
- EIN_087220: 60S ribosomal protein L22, putative [K02891]
- EIN_016620: 60S ribosomal protein L23, putative [K02894]
- EIN_223260: 60S ribosomal protein L23, putative [K02894]
- EIN_275100: 60S ribosomal protein L23A, putative [K02893]
- EIN_485730: 60S ribosomal protein L23A, putative [K02893]
- EIN_086000: 60S ribosomal protein L24, putative [K02896]
- EIN_223940: 60S ribosomal protein L24, putative [K02896]
- EIN_402880: 60S ribosomal protein L24, putative [K02896]
- EIN_469340: 60S ribosomal protein L24, putative [K02896]
- EIN_018360: 60S ribosomal protein L26, putative [K02898]
- EIN_311780: 60S ribosomal protein L26, putative [K02898]
- EIN_005800: 60S ribosomal protein L27-A, putative [K02901]
- EIN_097810: 60S ribosomal protein L27-A, putative [K02901]
- EIN_098570: 60S ribosomal protein L27A-3, putative [K02900]
- EIN_273380: 60S ribosomal protein L27A-3, putative [K02900]
- EIN_373300: 60S ribosomal protein L27A-3, putative [K02900]
- EIN_048190: 60S ribosomal protein L30-3, putative [K02908]
- EIN_226160: 60S ribosomal protein L30-3, putative [K02908]
- EIN_016610: 60S ribosomal protein L31, putative [K02910]
- EIN_525280: 60S ribosomal protein L31, putative [K02910]
- EIN_018720: 60S ribosomal protein L32, putative [K02912]
- EIN_229670: 60S ribosomal protein L32, putative [K02912]
- EIN_018240: 60S ribosomal protein L34-A, putative [K02915]
- EIN_187380: 60S ribosomal protein L34-B, putative [K02915]
- EIN_152940: 60S ribosomal protein L35, putative [K02918]
- EIN_429080: 60S ribosomal protein L35, putative [K02918]
- EIN_228280: 60S ribosomal protein L35A, putative [K02917]
- EIN_397620: 60S ribosomal protein L35A, putative [K02917]
- EIN_187120: 60S ribosomal protein L36, putative [K02920]
- EIN_504600: 60S ribosomal protein L36, putative [K02920]
- EIN_226140: 60S ribosomal protein L37A, putative [K02921]
- EIN_016410: ubiquitin, putative [K02927]
- EIN_018730: 60S acidic ribosomal protein P0, putative [K02941]
- EIN_492960: 60S acidic ribosomal protein P0, putative [K02941]
- EIN_152900: 50S ribosomal protein L12P, putative [K02942]
- EIN_485530: 60S acidic ribosomal protein P1, putative [K02942]
- EIN_055880: 50S ribosomal protein L12P, putative [K02943]
- EIN_168680: 60S acidic ribosomal protein P2, putative [K02943]
- EIN_495420: 60S acidic ribosomal protein P2, putative [K02943]
